Pathway: Inositol phosphate metabolism - Streptococcus pluranimalium
KEGG pathway splr00562
Organism: Streptococcus pluranimalium (Prokaryotes > Bacteria > Bacilli > Streptococcus)
Projected from a reference pathway through KEGG orthologs, so not all of it need apply to this organism.
Class: Metabolism > Carbohydrate metabolism

## Reactions
* 1D-myo-Inositol 3-phosphate => myo-Inositol. 1D-myo-Inositol 3-phosphate + H2O <=> myo-Inositol + Orthophosphate (R01187, EC 3.1.3.25). Catalysed by myo-inositol-1(or 4)-monophosphatase: C0J00_05355.
* Inositol 1-phosphate => myo-Inositol. Inositol 1-phosphate + H2O <=> myo-Inositol + Orthophosphate (R01185, EC 3.1.3.25). Catalysed by myo-inositol-1(or 4)-monophosphatase: C0J00_05355.
* Glycerone phosphate => D-Glyceraldehyde 3-phosphate. D-Glyceraldehyde 3-phosphate <=> Glycerone phosphate (R01015, EC 5.3.1.1). Catalysed by triosephosphate isomerase (TIM): C0J00_06930.
* myo-Inositol 4-phosphate => myo-Inositol. myo-Inositol 4-phosphate + H2O <=> myo-Inositol + Orthophosphate (R01186, EC 3.1.3.25). Catalysed by myo-inositol-1(or 4)-monophosphatase: C0J00_05355.
* scyllo-Inositol <=> 2,4,6/3,5-Pentahydroxycyclohexanone. scyllo-Inositol + NADP+ <=> 2,4,6/3,5-Pentahydroxycyclohexanone + NADPH + H+ (R09954, EC 1.1.1.-). Catalysed by scyllo-inositol 2-dehydrogenase (NADP+): C0J00_07740.
